Pathway: Nucleotide excision repair - Pyrococcus yayanosii
KEGG pathway pya03420
Organism: Pyrococcus yayanosii (Prokaryotes > Archaea > Methanobacteriota > Pyrococcus)
Genes are placed on KEGG's reference pathway by orthology. The organism may not use every step.
Class: Genetic Information Processing > Replication and repair

Nucleotide excision repair (NER) is a mechanism to recognize and repair bulky DNA damage caused by compounds, environmental carcinogens, and exposure to UV-light. In humans hereditary defects in the NER pathway are linked to at least three diseases: xeroderma pigmentosum (XP), Cockayne syndrome (CS), and trichothiodystrophy (TTD). The repair of damaged DNA involves at least 30 polypeptides within two different sub-pathways of NER known as transcription-coupled repair (TCR-NER) and global genome repair (GGR-NER). TCR refers to the expedited repair of lesions located in the actively transcribed strand of genes by RNA polymerase II (RNAP II). In GGR-NER the first step of damage recognition involves XPC-hHR23B complex together with XPE complex (in prokaryotes, uvrAB complex). The following steps of GGR-NER and TCR-NER are similar.

Genes:
  PYCH_02780: DNA repair helicase rad3 [K10844; EC 5.6.2.3]
  PYCH_10200: DNA polymerase sliding clamp [K04802]
  PYCH_03680: ATP-dependent DNA ligase [K10747; EC 6.5.1.1, 6.5.1.6, 6.5.1.7]
